PlantSEED subsystem: Ethanol Degradation

Organism: Sorghum bicolor. PlantSEED functional roles with their genes and reactions; genes were assigned by protein similarity to curated Arabidopsis enzymes.

Alcohol dehydrogenase (EC 1.1.1.1)
  genes: Sobic.001G097600, Sobic.002G195400, Sobic.002G195600, Sobic.002G195700, Sobic.004G071000, Sobic.005G103300, Sobic.005G103500, Sobic.006G211900, Sobic.007G076000, Sobic.010G071800, Sobic.010G071900, Sobic.010G072000, Sobic.010G072100, Sobic.010G072200
  NAD + Ethanol <=> NADH + H+ + Acetaldehyde
Aldehyde dehydrogenase (EC 1.2.1.3)
  genes: Sobic.002G215700, Sobic.004G250900, Sobic.004G300800, Sobic.005G064800, Sobic.006G163300, Sobic.008G057500, Sobic.010G113000
  H2O + NAD + Acetaldehyde => NADH + Acetate + 2 H+
Acetyl-coenzyme A synthetase (EC 6.2.1.1)
  genes: Sobic.004G161900, Sobic.006G064600
  ATP + CoA + Acetate <=> PPi + AMP + Acetyl-CoA

Class: Other

MetaCyc pathways covered: ethanol degradation II